Valine, leucine, and isoleucine metabolism in Nakamurella multipartita DSM 44233
Subsystem of EMBL GEMs Nakamurella multipartita DSM 44233, a genome-scale metabolic model of Nakamurella multipartita DSM 44233. It holds 17 reactions and 17 genes.
The model file names no subsystems; reactions are grouped by the subsystem or pathway that their identifiers have in BiGG, VMH, KEGG or MetaCyc, so a group may be only a fragment of its pathway.

1. 3-hydroxyisobutyryl-CoA hydrolase, EC 3.1.2.4
   H2O + (S)-3-Hydroxyisobutyryl-CoA => CoA + H+ + 3-Hydroxy-2-methylpropanoate  (cytosol)

2. 3-hydroxyisobutyrate dehydrogenase, EC 1.1.1.35
   NAD+ + 3-Hydroxy-2-methylpropanoate => H+ + NADH + (S)-Methylmalonate semialdehyde  (cytosol)

3. Acetolactate synthase, EC 2.2.1.6
   H+ + 2 Pyruvate => (S)-2-Acetolactate + CO2  (cytosol)
   Genes: WP_015746771.1 and WP_015746772.1

4. Acyl CoA dehydrogenase  isobutyryl CoA, EC 1.3.99.2
   O2 + 2 Isobutyryl-CoA => 2 H2O + 2 2-Methylprop-2-enoyl-CoA  (cytosol)
   Genes: WP_015747023.1 or WP_015749003.1

5. Dihydroxy-acid dehydratase (2,3-dihydroxy-3-methylbutanoate), EC 4.2.1.9
   (R)-2,3-Dihydroxy-3-methylbutanoate => 3-Methyl-2-oxobutanoate + H2O  (cytosol)
   Genes: WP_015746726.1 or WP_015749381.1 or WP_015750033.1

6. 2-isopropylmalate synthase, EC 2.3.3.13
   3-Methyl-2-oxobutanoate + Acetyl-CoA + H2O => 3-Carboxy-3-hydroxy-4-methylpentanoate + CoA + H+  (cytosol)
   Genes: WP_015746020.1 or WP_015746778.1

7. 2-isopropylmalate hydratase, EC 4.2.1.33
   2-Isopropylmaleate + H2O <=> 3-Carboxy-3-hydroxy-4-methylpentanoate  (cytosol)
   Genes: WP_015746783.1 and WP_015746784.1

8. Valine transaminase, EC 2.6.1.6
   2-Oxoglutarate + L-Valine <=> 3-Methyl-2-oxobutanoate + L-Glutamate  (cytosol)
   Genes: WP_041368654.1

9. Isoleucine transaminase, EC 2.6.1.42
   2-Oxoglutarate + L-Isoleucine <=> (S)-3-Methyl-2-oxopentanoate + L-Glutamate  (cytosol)
   Genes: WP_041368654.1

10. Leucine transaminase, EC 2.6.1.67
   2-Oxoglutarate + L-Leucine <=> 4-Methyl-2-oxopentanoate + L-Glutamate  (cytosol)
   Genes: WP_041368654.1

11. 3-isopropylmalate dehydrogenase, EC 1.1.1.85
   3-Carboxy-2-hydroxy-4-methylpentanoate + NAD+ => 3-Carboxy-4-methyl-2-oxopentanoate + H+ + NADH  (cytosol)
   Genes: WP_015746777.1

12. 2-Oxo-4-methyl-3-carboxypentanoate decarboxylation, EC 1.1.1.85
   3-Carboxy-4-methyl-2-oxopentanoate + H+ => 4-Methyl-2-oxopentanoate + CO2  (cytosol)
   Genes: none (spontaneous)

13. 3-isopropylmalate dehydratase, EC 4.2.1.33
   3-Carboxy-2-hydroxy-4-methylpentanoate <=> 2-Isopropylmaleate + H2O  (cytosol)
   Genes: WP_015746783.1 and WP_015746784.1

14. L-threonine deaminase, EC 4.3.1.19
   L-Threonine => 2-Oxobutanoate + Ammonium  (cytosol)
   Genes: WP_015749528.1 or WP_015750117.1 or WP_015750407.1

15. 2-aceto-2-hydroxybutanoate synthase, EC 2.2.1.6
   2-Oxobutanoate + H+ + Pyruvate => (S)-2-Aceto-2-hydroxybutanoate + CO2  (cytosol)

16. Ketol-acid reductoisomerase (2-Acetolactate), EC 1.1.1.86
   (S)-2-Aceto-2-hydroxybutanoate + H+ + NADPH <=> (R)-2,3-Dihydroxy-3-methylpentanoate + NADP+  (cytosol)
   Genes: WP_015746773.1

17. Dihydroxy-acid dehydratase (2,3-dihydroxy-3-methylpentanoate), EC 4.2.1.9
   (R)-2,3-Dihydroxy-3-methylpentanoate => (S)-3-Methyl-2-oxopentanoate + H2O  (cytosol)
   Genes: WP_015746726.1 or WP_015749381.1

Genes: WP_015746771.1, WP_015746772.1, WP_015747023.1, WP_015749003.1, WP_015746726.1, WP_015749381.1, WP_015750033.1, WP_041368654.1, WP_015746777.1, WP_015746783.1, WP_015746784.1, WP_015746020.1, WP_015746778.1, WP_015746773.1, WP_015749528.1, WP_015750117.1, WP_015750407.1